Organism: Heterocephalus glaber
Source: Rat Genome Database Pathway Ontology annotations
Evidence codes: ISO sequence orthology

Genes annotated directly (54):
- Ccnc (cyclin C): ISO PMID:24088064
- Cdc14a (cell division cycle 14A): ISO PMID:22622228
- Cdc14b (cell division cycle 14B): ISO PMID:22622228
- Cdk12 (cyclin dependent kinase 12): ISO PMID:22622228
- Cdk19 (cyclin dependent kinase 19): ISO PMID:24088064
- Cdk7 (cyclin dependent kinase 7): ISO PMID:22622228
- Cdk8 (cyclin dependent kinase 8): ISO PMID:22622228; ISO PMID:24088064
- Cdk9 (cyclin dependent kinase 9): ISO PMID:22622228
- Ctdp1 (CTD phosphatase 1): ISO PMID:22622228
- Ctdsp1 (CTD small phosphatase 1): ISO PMID:22622228
- Med1 (mediator complex subunit 1): ISO PMID:24088064
- Med10 (mediator complex subunit 10): ISO PMID:24088064
- Med11 (mediator complex subunit 11): ISO PMID:24088064
- Med12 (mediator complex subunit 12): ISO PMID:24088064
- Med12l (mediator complex subunit 12L): ISO PMID:24088064
- Med13 (mediator complex subunit 13): ISO PMID:24088064
- Med13l (mediator complex subunit 13L): ISO PMID:24088064
- Med14 (mediator complex subunit 14): ISO PMID:24088064
- Med15 (mediator complex subunit 15): ISO PMID:24088064
- Med16 (mediator complex subunit 16): ISO PMID:24088064
- Med17 (mediator complex subunit 17): ISO PMID:24088064
- Med18 (mediator complex subunit 18): ISO PMID:24088064
- Med19 (mediator complex subunit 19): ISO PMID:24088064
- Med20 (mediator complex subunit 20): ISO PMID:24088064
- Med21 (mediator complex subunit 21): ISO PMID:24088064
- Med22 (mediator complex subunit 22): ISO PMID:24088064
- Med23 (mediator complex subunit 23): ISO PMID:24088064
- Med24 (mediator complex subunit 24): ISO PMID:24088064
- Med25 (mediator complex subunit 25): ISO PMID:24088064
- Med26 (mediator complex subunit 26): ISO PMID:24088064
- Med27 (mediator complex subunit 27): ISO PMID:24088064
- Med28 (mediator complex subunit 28): ISO PMID:24088064
- Med29 (mediator complex subunit 29): ISO PMID:24088064
- Med30 (mediator complex subunit 30): ISO PMID:24088064
- Med31 (mediator complex subunit 31): ISO PMID:24088064
- Med4 (mediator complex subunit 4): ISO PMID:24088064
- Med6 (mediator complex subunit 6): ISO PMID:24088064
- Med7 (mediator complex subunit 7): ISO PMID:24088064
- Med8 (mediator complex subunit 8): ISO PMID:24088064
- Med9 (mediator complex subunit 9): ISO PMID:24088064
- Polr2a (RNA polymerase II subunit A): ISO PMID:22960599
- Polr2b (RNA polymerase II subunit B): ISO PMID:22960599
- Polr2c (RNA polymerase II subunit C): ISO PMID:22960599
- Polr2d (RNA polymerase II subunit D): ISO PMID:22960599
- Polr2e (RNA polymerase II, I and III subunit E): ISO PMID:22960599
- Polr2f (RNA polymerase II, I and III subunit F): ISO PMID:22960599
- Polr2g (RNA polymerase II subunit G): ISO PMID:22960599
- Polr2h (RNA polymerase II, I and III subunit H): ISO PMID:22960599
- Polr2i (RNA polymerase II subunit I): ISO PMID:22960599
- Polr2j (RNA polymerase II subunit J): ISO PMID:22960599
- Polr2k (RNA polymerase II, I and III subunit K): ISO PMID:22960599
- Polr2l (RNA polymerase II, I and III subunit L): ISO PMID:22960599
- Rpap2 (RNA polymerase II associated protein 2): ISO PMID:22622228
- Ssu72 (SSU72 homolog, RNA polymerase II CTD phosphatase): ISO PMID:22622228

Further genes annotated to more specific terms (225):
Aar2, Aff1, Aff4, Aqr, Atxn7, Atxn7l3, Bcas2, Bud31, Ccdc12, Ccnh, Ccnk, Ccnt1, Ccnt2, Cdc5l, Cdc73, Clp1, Cpsf1, Cpsf2, Cpsf3, Cpsf4, Cpsf6, Cpsf7, Crnkl1, Cstf1, Cstf2,
Cstf2t, Cstf3, Ctnnbl1, Ctr9, Cwc15, Ddx23, Ddx39b, Ddx42, Ddx46, Dhx15, Dhx16, Dhx38, Dhx8, Dr1, Dxo, Eaf1, Eaf2, Eftud2, Eif4a3, Ell, Ell2, Ell3, Eny2, Ercc2, Ercc3,
Ercc5, Fip1l1, Gtf2a1, Gtf2a2, Gtf2b, Gtf2e1, Gtf2e2, Gtf2f1, Gtf2f2, Gtf2h1, Gtf2h3, Gtf2h4, Gtf2h5, Hcfc2, Hnrnpa0, Hnrnpa1, Hnrnpa2b1, Hnrnpa3, Hnrnpab, Hnrnpc, Hnrnpd, Hnrnph1, Hnrnph3, Hnrnpk, Hnrnpl,
Hnrnpm, Hnrnpr, Hnrnpu, Hspa8, Isy1, Kat14, Kat2a, Kat2b, Leo1, LOC101705678, Lsm2, Lsm3, Lsm4, Lsm5, Lsm6, Lsm7, Lsm8, Magohb, Mbip, Mbnl1, Mllt1, Mllt3, Mnat1, Ncbp1, Ncbp2,
Nelfa, Nelfb, Nelfcd, Nelfe, Nudt21, Paf1, Papola, Papolb, Papolg, Pcf11, Plrg1, Pnn, Pole3, Ppie, Ppig, Ppih, Ppil1, Ppil2, Ppil3, Prpf18, Prpf19, Prpf3, Prpf31, Prpf4, Prpf6,
Prpf8, Ptbp1, Ptbp2, Qki, Ramac, Rbm22, Rbm8a, Rbmx, Rngtt, Rnmt, Rnps1, Rtf1, Sart3, Sf1, Sf3a1, Sf3a2, Sf3a3, Sf3b1, Sf3b2, Sf3b3, Sf3b4, Sf3b5, Sf3b6, Sgf29, Skic8,
Slu7, Snrnp200, Snrnp70, Snrpa, Snrpa1, Snrpb, Snrpb2, Snrpc, Snrpd1, Snrpd2, Snrpd3, Snrpe, Snrpf, Snrpg, Snu13, Snw1, Srrm1, Srrm2, Srrm4, Srsf10, Srsf11, Srsf12, Srsf2, Srsf3, Srsf4,
Srsf5, Srsf6, Srsf7, Srsf9, Ssrp1, Supt16h, Supt20h, Supt3h, Supt4h1, Supt5h, Supt7l, Syf2, Sympk, Syncrip, Tada1, Tada2a, Tada2b, Tada3, Taf1, Taf10, Taf11, Taf12, Taf13, Taf15, Taf2,
Taf3, Taf4, Taf5, Taf5l, Taf6, Taf6l, Taf7, Taf8, Taf9, Tbp, Tcea1, Tcea2, Tcea3, Tial1, Trrap, Txnl4a, U2af1, U2af2, Usp22, Wdr33, Wdr5, Xab2, Xrn2, Yeats2, Zzz3

Pathway: RNA polymerase II transcription pathway
The series of events governing the synthesis of protein-coding messenger RNA (mRNA) precursors and of transcripts of many classes of non-coding genes.
Identifier: PW:0000127
Parent terms: is a eukaryotic RNA polymerase transcription pathway
Child terms with annotated genes: RNA polymerase II transcription initiation pathway (58); RNA polymerase II transcription elongation pathway (35); RNA polymerase II transcription termination pathway (18); mRNA maturation pathway (139); lncRNA maturation pathway (113)
